Organism: Chenopodium quinoa
Source: MapMan bin assignment (MapMan store resource 546)

Genes assigned to this bin (5):
aur62016282-ra, aur62039291-ra, aur62044026-ra, aur62003303-ra, aur62016197-ra

MapMan bin: Protein translocation > mitochondrion > inner mitochondrion membrane TIM translocation system > accessory PAM module > associated co-chaperone component Pam16
Identifier: 23.2.2.6.3
Parent bin: Protein translocation > mitochondrion > inner mitochondrion membrane TIM translocation system > accessory PAM module
